Pyruvate fermentation to lactate in Microbacterium proteolyticum

Class: Fermentation. Proteins placed by automatic annotation (unreviewed entries).

Sub-pathway: (S)-lactate from pyruvate
Step 1 of 1: L-lactate dehydrogenase (EC 1.1.1.27). Genes: ldh (FHS07_000845, A0A7W5CGB1), ldh (FHS07_000594, A0A7W5GEH4)
  (S)-lactate + NAD(+) = pyruvate + NADH + H(+) [RHEA:23444]
